A KEGG organism pathway
Organism: Daphnia pulex (common water flea) (Eukaryotes > Animals > other Arthropods > Crustaceans)
Derived from the reference map by orthology, which does not show that the pathway is active here.

## Reaction sequence 1
1) Palmitoyl-CoA => 3-Dehydrosphinganine. Palmitoyl-CoA + L-Serine <=> 3-Dehydrosphinganine + CoA + CO2 (R01281, EC 2.3.1.50). Catalysed by serine palmitoyltransferase: DAPPUDRAFT_120555, DAPPUDRAFT_301500, DAPPUDRAFT_301811, DAPPUDRAFT_307317.
2) 3-Dehydrosphinganine => Sphinganine. Sphinganine + NADP+ <=> 3-Dehydrosphinganine + NADPH + H+ (R02978, EC 1.1.1.102). Catalysed by 3-dehydrosphinganine reductase: DAPPUDRAFT_310703.
3) Sphinganine => Dihydroceramide. Acyl-CoA + Sphinganine <=> CoA + Dihydroceramide (R06517, EC 2.3.1.291). Catalysed by sphingoid base N-palmitoyltransferase: DAPPUDRAFT_202055, DAPPUDRAFT_220106, DAPPUDRAFT_309267.
4) Dihydroceramide => N-Acylsphingosine. Dihydroceramide + 2 Ferrocytochrome b5 + Oxygen + 2 H+ <=> N-Acylsphingosine + 2 Ferricytochrome b5 + 2 H2O (R06519, EC 1.14.19.17). Catalysed by sphingolipid 4-desaturase/C4-monooxygenase: DAPPUDRAFT_48184.
5) N-Acylsphingosine => Sphingosine. N-Acylsphingosine + H2O <=> Fatty acid + Sphingosine (R01494, EC 3.5.1.23). Catalysed by acid ceramidase: DAPPUDRAFT_306210; neutral ceramidase: DAPPUDRAFT_309106, DAPPUDRAFT_309109.

## Further reactions
Dihydroceramide => Sphinganine. Dihydroceramide + H2O <=> Fatty acid + Sphinganine (R06518, EC 3.5.1.23). Catalysed by acid ceramidase: DAPPUDRAFT_306210; neutral ceramidase: DAPPUDRAFT_309106, DAPPUDRAFT_309109.
Phytoceramide => Phytosphingosine. Phytoceramide + H2O <=> Fatty acid + Phytosphingosine (R06528, EC 3.5.1.23). Catalysed by acid ceramidase: DAPPUDRAFT_306210; neutral ceramidase: DAPPUDRAFT_309106, DAPPUDRAFT_309109.
N-Acylsphingosine <=> Sphingomyelin. N-Acylsphingosine + Phosphatidylcholine <=> Sphingomyelin + 1,2-Diacyl-sn-glycerol (R08969, EC 2.7.8.27). Catalysed by sphingomyelin synthase / ceramide phosphoethanolamine synthase / phosphatidylethanolamine phospholipase C: DAPPUDRAFT_192074.
N-Acylsphingosine => Ceramide phosphoethanolamine. Phosphatidylethanolamine + N-Acylsphingosine <=> Ceramide phosphoethanolamine + 1,2-Diacyl-sn-glycerol (R13541, EC 2.7.8.48). Catalysed by sphingomyelin synthase / ceramide phosphoethanolamine synthase / phosphatidylethanolamine phospholipase C: DAPPUDRAFT_192074.
Sphingosine => N-Acylsphingosine. Acyl-CoA + Sphingosine <=> CoA + N-Acylsphingosine (R01496, EC 2.3.1.291). Catalysed by sphingoid base N-palmitoyltransferase: DAPPUDRAFT_202055, DAPPUDRAFT_220106, DAPPUDRAFT_309267.

Name of this pathway: Sphingolipid metabolism - Daphnia pulex (common water flea)
KEGG pathway dpx00600
Class: Metabolism > Lipid metabolism

## Modules complete in this genome
Sphingosine biosynthesis (M00099)
Sphingosine degradation (M00100)
Sulfoglycolipids biosynthesis, ceramide/1-alkyl-2-acylglycerol => sulfatide/seminolipid (M00067)
Ceramide biosynthesis (M00094)
